# Mycolic acid biosynthesis - Hydrogenibacillus sp. N12
KEGG pathway hyi00074
Organism: Hydrogenibacillus sp. N12 (Prokaryotes > Bacteria > Bacilli > Hydrogenibacillus)
Projected from a reference pathway through KEGG orthologs, so not all of it need apply to this organism.
Class: Metabolism > Lipid metabolism

Mycolic acids are alpha-alkyl, beta-hydroxy long-chain fatty acids, which are essential components of the cell walls of mycobacteria and related bacteria such as Nocardia and Rhodococcus. The structures of mycolic acids are composed of a meromycolic chain and an alpha-branch. Functional groups and carbon chain lengths vary depending on the genus, species and strain levels of bacteria. Corynebacteria also synthesize mycolic acids, called corynomycolic acids, which are shorter and less modified than mycobacterial mycolic acids. In mycobacteria, the biosynthetic pathway starts with de novo synthesis and elongation of fatty acids by FAS I and FAS II, respectively. FAS II products undergo further elongation, desaturation and modification to produce meromycolic acids, while carboxylation of very-long-chain acyl-CoA further elongated by FAS I yields carboxyacyl-CoA (alpha-branch). Mycolic beta-ketoester formed by condensation of the activated meromycolic chain and the carboxylated acyl chain, upon reduction, leads to the mature mycolate, TMM (trehalose monomycolate). Mycolyltransferase (Ag85) then catalyzes the transfer of a mycolate from TMM to the cell wall arabinogalactan and to other TMMs to form mAGP and TDM (trehalose dimycolate), respectively.

## Reactions
- Malonyl-CoA + Acyl-carrier protein => Malonyl-[acyl-carrier protein]. Malonyl-CoA + Acyl-carrier protein <=> CoA + Malonyl-[acyl-carrier protein] (R01626, EC 2.3.1.39). Catalysed by [acyl-carrier-protein] S-malonyltransferase: fabD (K2M58_02610).
- Apo-[acyl-carrier protein] => Acyl-carrier protein. CoA + Apo-[acyl-carrier protein] <=> Adenosine 3',5'-bisphosphate + Acyl-carrier protein (R01625, EC 2.7.8.7). Catalysed by holo-[acyl-carrier protein] synthase: acpS (K2M58_11425).

## Other genes on the map
- acpP (K2M58_02620): acyl carrier protein [K02078]
